One subsystem of AGORA2 Clostridioides mangenotii LM2, a genome-scale metabolic model of Clostridioides mangenotii LM2, version 2.01: 15 reactions and 20 genes.

- Aminoacetaldehyde + H2O + NAD+ <-> Glycine + 2 H+ + NADH in the cytosol. aldehyde dehydrogenase (aminoacetaldehyde, nad[c]) (EC 1.2.1.3), encoded by P160_RS0106665 or P160_RS0105340.
- Acetaldehyde + CoA + NAD+ <-> Acetyl-CoA + H+ + NADH in the cytosol. acetaldehyde dehydrogenase (acetylating) (EC 1.2.1.10), encoded by P160_RS0113000 or P160_RS16010.
- Acetyl-CoA + Carboxybiotin-carboxyl-carrier protein -> Holocarboxylase (biotin covalent bound to Lys residue of apoC) + Malonyl-CoA in the cytosol. Acetyl-CoA:carbon-dioxide ligase (ADP-forming) (EC 6.4.1.2), encoded by P160_RS0107805 and P160_RS0107800.
- Acetyl-CoA + CO2 + Reduced ferredoxin <-> CoA + Oxidized ferredoxin + H+ + Pyruvate in the cytosol. Pyruvate-flavodoxin oxidoreductase (EC 1.2.7.-) (EC 1.2.7.1), encoded by P160_RS0104360.
- D-lactate + NAD+ <-> H+ + NADH + Pyruvate in the cytosol. D-Lactate Dehydrogenase (EC 1.1.1.28), encoded by P160_RS0105470.
- CoA + Pyruvate -> Acetyl-CoA + Formate in the cytosol. pyruvate formate lyase (EC 2.3.1.54), encoded by (P160_RS0112420 or P160_RS0111645 or P160_RS0102065) or (P160_RS0111650 or P160_RS0102060 or P160_RS0112415).
- Acetyl-CoA + phosphate <-> Acetyl phosphate + CoA in the cytosol. phosphotransacetylase (EC 2.3.1.8), no gene assigned.
- Acetate + ATP <-> Acetyl phosphate + ADP in the cytosol. acetate kinase (EC 2.7.2.1), encoded by P160_RS0105015.
- D-Glyceraldehyde + H+ + NADH <-> Glycerol + NAD+ in the cytosol. alcohol dehydrogenase (glycerol) (EC 1.1.1.1), encoded by P160_RS0113000.
- L-malate + NADP+ -> CO2 + NADPH + Pyruvate in the cytosol. Malic Enzyme (NADP) (EC 1.1.1.40), encoded by P160_RS0111195.
- Dihydroxyacetone phosphate -> methylglyoxal + phosphate in the cytosol. Methylglyoxal Synthase (EC 4.2.3.3), encoded by P160_RS0110665.
- Reduced glutathione + methylglyoxal -> (R)-S-lactoylglutathionate(1-) in the cytosol. Lactoylglutathione Lyase (EC 4.4.1.5), encoded by P160_RS0110765 or P160_RS0108090.
- H2O + (R)-S-lactoylglutathionate(1-) -> Reduced glutathione + H+ + D-lactate in the cytosol. Hydroxyacylglutathione Hydrolase (EC 3.1.2.6), encoded by P160_RS0104080.
- 2 Ferricytochrome c + D-lactate -> 2 Ferrocytochrome C + 2 H+ + Pyruvate in the cytosol. D-Lactate dehydrogenase irreversible (EC 1.1.2.4, 1.1.2.5), encoded by P160_RS0105470.
- D-lactate + Ubiquinone-8 -> Pyruvate + Ubiquinol-8 in the cytosol. D-lactate dehydrogenase (EC 1.1.2.4), encoded by P160_RS0105470.

Genes: P160_RS0106665, P160_RS0105340, P160_RS0113000, P160_RS16010, P160_RS0107805, P160_RS0107800, P160_RS0105015, P160_RS0105470, P160_RS0104080, P160_RS0110765, P160_RS0108090, P160_RS0111195, P160_RS0110665, P160_RS0112420, P160_RS0111645, P160_RS0102065, P160_RS0111650, P160_RS0102060, P160_RS0112415, P160_RS0104360

Subsystem: Pyruvate metabolism